Protein neddylation in Prunus yedoensis var. nudiflora

Class: Protein modification. Proteins placed by automatic annotation (unreviewed entries).

Other members. Genes: Pyn_40680 (A0A314ZL85)
